RNA polymerase - Oreochromis aureus (blue tilapia)
KEGG pathway oau03020
Organism: Oreochromis aureus (blue tilapia) (Eukaryotes > Animals > Fishes > other Teleostei)
Derived from the reference map by orthology, which does not show that the pathway is active here.
Class: Genetic Information Processing > Transcription

[Genes]
polr1a (116333951): DNA-directed RNA polymerase I subunit RPA1 [K02999; EC 2.7.7.6]
polr1h (116324362): DNA-directed RNA polymerase I subunit RPA12 [K03000]
polr1b (116318759): DNA-directed RNA polymerase I subunit RPA2 [K03002; EC 2.7.7.6]
polr1f (116333676): DNA-directed RNA polymerase I subunit RPA43 [K03004]
polr1e (116325961): DNA-directed RNA polymerase I subunit RPA49 [K03005]
polr2a (116330738): DNA-directed RNA polymerase II subunit RPB1 [K03006; EC 2.7.7.6]
polr2l (116327172): DNA-directed RNA polymerases I, II, and III subunit RPABC5 [K03007]
polr2j (116322134): DNA-directed RNA polymerase II subunit RPB11 [K03008]
polr2k (116322437): DNA-directed RNA polymerases I, II, and III subunit RPABC4 [K03009]
polr2b (116335512): DNA-directed RNA polymerase II subunit RPB2 isoform X1 [K03010; EC 2.7.7.6]
polr2c (116322519): DNA-directed RNA polymerase II subunit RPB3 [K03011]
polr2d (116335348): DNA-directed RNA polymerase II subunit RPB4 [K03012]
polr2eb (116327900): DNA-directed RNA polymerases I, II, and III subunit RPABC1 [K03013]
polr2f (116311546): DNA-directed RNA polymerases I, II, and III subunit RPABC2 [K03014]
polr2g (116331196): DNA-directed RNA polymerase II subunit RPB7 [K03015]
polr2h (116335574): DNA-directed RNA polymerases I, II, and III subunit RPABC3 [K03016]
polr2i (116330398): DNA-directed RNA polymerase II subunit RPB9 [K03017]
polr3a (116327461): DNA-directed RNA polymerase III subunit RPC1 isoform X5 [K03018; EC 2.7.7.6]
120441446: DNA-directed RNA polymerase III subunit RPC1-like [K03018; EC 2.7.7.6]
polr3k (116318395): DNA-directed RNA polymerase III subunit RPC11 [K03019]
polr1d (116329396): DNA-directed RNA polymerases I and III subunit RPAC2 [K03020]
polr3b (116318282): DNA-directed RNA polymerase III subunit RPC2 [K03021; EC 2.7.7.6]
polr3h (116327854): DNA-directed RNA polymerase III subunit RPC8 [K03022]
polr3c (116315707): DNA-directed RNA polymerase III subunit RPC3 [K03023]
polr3g (116313908): DNA-directed RNA polymerase III subunit RPC7 [K03024]
polr3glb (116327586): DNA-directed RNA polymerase III subunit RPC7 [K03024]
polr3f (116317762): DNA-directed RNA polymerase III subunit RPC6 [K03025]
polr3d (116314122): DNA-directed RNA polymerase III subunit RPC4 [K03026]
zgc:171971 (116319975): DNA-directed RNA polymerase III subunit RPC4 [K03026]
polr1c (116325469): DNA-directed RNA polymerases I and III subunit RPAC1 [K03027]
polr3e (116322703): DNA-directed RNA polymerase III subunit RPC5 [K14721]
crcp (116319681): DNA-directed RNA polymerase III subunit RPC9 [K25304]
polr1g (116320347): DNA-directed RNA polymerase I subunit RPA34 [K25436]
